Organism: Pseudaminobacter salicylatoxidans. Proteins placed by automatic annotation (unreviewed entries).

Member: ribonucleoside-diphosphate reductase (EC 1.17.4.1). Genes: C7441_10974 (A0A316C199)
  a 2'-deoxyribonucleoside 5'-diphosphate + [thioredoxin]-disulfide + H2O = a ribonucleoside 5'-diphosphate + [thioredoxin]-dithiol [RHEA:23252]

Pathway: DNA replication (genetic information processing) in Pseudaminobacter salicylatoxidans.
